Aminoacyl-tRNA biosynthesis - Streptomyces cyaneogriseus
KEGG pathway scw00970
Organism: Streptomyces cyaneogriseus (Prokaryotes > Bacteria > Actinomycetota > Streptomyces)
Projected from a reference pathway through KEGG orthologs, so not all of it need apply to this organism.
Class: Genetic Information Processing > Translation

[Reactions]
- L-Tyrosine => L-Tyrosyl-tRNA(Tyr). ATP + L-Tyrosine + tRNA(Tyr) <=> AMP + Diphosphate + L-Tyrosyl-tRNA(Tyr) (R02918, EC 6.1.1.1). Catalysed by tyrosyl-tRNA synthetase: TU94_07680.
- L-Alanine => L-Alanyl-tRNA. ATP + L-Alanine + tRNA(Ala) <=> AMP + Diphosphate + L-Alanyl-tRNA (R03038, EC 6.1.1.7). Catalysed by alanyl-tRNA synthetase: TU94_06180.
- L-Arginine => L-Arginyl-tRNA(Arg). ATP + L-Arginine + tRNA(Arg) <=> AMP + Diphosphate + L-Arginyl-tRNA(Arg) (R03646, EC 6.1.1.19). Catalysed by arginyl-tRNA synthetase: TU94_22335, TU94_18725.
- L-Asparaginyl-tRNA(Asn) => L-Aspartyl-tRNA(Asn). L-Asparaginyl-tRNA(Asn) + L-Glutamate + Orthophosphate + ADP <=> L-Aspartyl-tRNA(Asn) + L-Glutamine + ATP + H2O (R04212, EC 6.3.5.6). Catalysed by aspartyl-tRNA(Asn)/glutamyl-tRNA(Gln) amidotransferase subunit A: TU94_23190, TU94_12540; aspartyl-tRNA(Asn)/glutamyl-tRNA(Gln) amidotransferase subunit B: TU94_23200; aspartyl-tRNA(Asn)/glutamyl-tRNA(Gln) amidotransferase subunit C: TU94_23185.
- L-Cysteine => L-Cysteinyl-tRNA(Cys). ATP + L-Cysteine + tRNA(Cys) <=> AMP + Diphosphate + L-Cysteinyl-tRNA(Cys) (R03650, EC 6.1.1.16). Catalysed by cysteinyl-tRNA synthetase: TU94_18120.
- Glutaminyl-tRNA => L-Glutamyl-tRNA(Gln). Glutaminyl-tRNA + L-Glutamate + Orthophosphate + ADP <=> L-Glutamyl-tRNA(Gln) + L-Glutamine + ATP + H2O (R03905, EC 6.3.5.7). Catalysed by aspartyl-tRNA(Asn)/glutamyl-tRNA(Gln) amidotransferase subunit A: TU94_23190, TU94_12540; aspartyl-tRNA(Asn)/glutamyl-tRNA(Gln) amidotransferase subunit B: TU94_23200; aspartyl-tRNA(Asn)/glutamyl-tRNA(Gln) amidotransferase subunit C: TU94_23185.
- Glycine => Glycyl-tRNA(Gly). ATP + Glycine + tRNA(Gly) <=> AMP + Diphosphate + Glycyl-tRNA(Gly) (R03654, EC 6.1.1.14). Catalysed by glycyl-tRNA synthetase: TU94_10845.
- L-Histidine => L-Histidyl-tRNA(His). ATP + L-Histidine + tRNA(His) <=> AMP + Diphosphate + L-Histidyl-tRNA(His) (R03655, EC 6.1.1.21). Catalysed by histidyl-tRNA synthetase: TU94_06215.
- L-Isoleucine => L-Isoleucyl-tRNA(Ile). ATP + L-Isoleucine + tRNA(Ile) <=> AMP + Diphosphate + L-Isoleucyl-tRNA(Ile) (R03656, EC 6.1.1.5). Catalysed by isoleucyl-tRNA synthetase: TU94_08960.
- L-Leucine => L-Leucyl-tRNA. ATP + L-Leucine + tRNA(Leu) <=> AMP + Diphosphate + L-Leucyl-tRNA (R03657, EC 6.1.1.4). Catalysed by leucyl-tRNA synthetase: TU94_11125.
- L-Lysine => L-Lysyl-tRNA. ATP + L-Lysine + tRNA(Lys) <=> AMP + Diphosphate + L-Lysyl-tRNA (R03658, EC 6.1.1.6). Catalysed by lysyl-tRNA synthetase, class I: TU94_18730; lysyl-tRNA synthetase, class II: TU94_14890.
- L-Methionine => L-Methionyl-tRNA. ATP + L-Methionine + tRNA(Met) <=> AMP + Diphosphate + L-Methionyl-tRNA (R03659, EC 6.1.1.10). Catalysed by methionyl-tRNA synthetase: TU94_16055.
- L-Methionyl-tRNA + 10-Formyltetrahydrofolate <=> Tetrahydrofolate + N-Formylmethionyl-tRNA (R03940, EC 2.1.2.9). Catalysed by methionyl-tRNA formyltransferase: TU94_06045.
- L-Phenylalanine => L-Phenylalanyl-tRNA(Phe). ATP + L-Phenylalanine + tRNA(Phe) <=> AMP + Diphosphate + L-Phenylalanyl-tRNA(Phe) (R03660, EC 6.1.1.20). Catalysed by phenylalanyl-tRNA synthetase alpha chain: TU94_06660; phenylalanyl-tRNA synthetase beta chain: TU94_06655.
- L-Proline => L-Prolyl-tRNA(Pro). ATP + L-Proline + tRNA(Pro) <=> AMP + Diphosphate + L-Prolyl-tRNA(Pro) (R03661, EC 6.1.1.15). Catalysed by prolyl-tRNA synthetase: TU94_24045, TU94_32225.
- L-Serine => L-Seryl-tRNA(Ser). ATP + L-Serine + tRNA(Ser) <=> AMP + Diphosphate + L-Seryl-tRNA(Ser) (R03662, EC 6.1.1.11). Catalysed by seryl-tRNA synthetase: TU94_00845, TU94_16835.
- L-Threonine => L-Threonyl-tRNA(Thr). ATP + L-Threonine + tRNA(Thr) <=> AMP + Diphosphate + L-Threonyl-tRNA(Thr) (R03663, EC 6.1.1.3). Catalysed by threonyl-tRNA synthetase: thrS (TU94_06325), TU94_26655.
- L-Tryptophan => L-Tryptophanyl-tRNA(Trp). ATP + L-Tryptophan + tRNA(Trp) <=> AMP + Diphosphate + L-Tryptophanyl-tRNA(Trp) (R03664, EC 6.1.1.2). Catalysed by tryptophanyl-tRNA synthetase: TU94_14655, TU94_20205.
- L-Valine => L-Valyl-tRNA(Val). ATP + L-Valine + tRNA(Val) <=> AMP + Diphosphate + L-Valyl-tRNA(Val) (R03665, EC 6.1.1.9). Catalysed by valyl-tRNA synthetase: TU94_11310.
- L-Aspartate => L-Aspartyl-tRNA(Asp). tRNA(Asp) + L-Aspartate + ATP <=> L-Aspartyl-tRNA(Asp) + Diphosphate + AMP (R05577, EC 6.1.1.12). Catalysed by aspartyl-tRNA synthetase: TU94_16065.
- L-Glutamate => L-Glutamyl-tRNA(Glu). tRNA(Glu) + L-Glutamate + ATP <=> L-Glutamyl-tRNA(Glu) + Diphosphate + AMP (R05578, EC 6.1.1.17). Catalysed by glutamyl-tRNA synthetase: TU94_23425.
- L-Serine => L-Seryl-tRNA(Sec). ATP + L-Serine + tRNA(Sec) <=> AMP + Diphosphate + L-Seryl-tRNA(Sec) (R08218, EC 6.1.1.11). Catalysed by seryl-tRNA synthetase: TU94_00845, TU94_16835.

[Other genes on the map]
- TU94_13940: tRNA-Ala [K14218]
- TU94_16420: tRNA-Ala [K14218]
- TU94_11130: tRNA-Ala [K14218]
- TU94_11140: tRNA-Ala [K14218]
- TU94_14095: tRNA-Arg [K14219]
- TU94_17010: tRNA-Arg [K14219]
- TU94_22320: tRNA-Arg [K14219]
- TU94_11745: tRNA-Arg [K14219]
- TU94_10610: tRNA-Asn [K14220]
- TU94_10615: tRNA-Asn [K14220]
- TU94_17390: tRNA-Asp [K14221]
- TU94_17490: tRNA-Asp [K14221]
- TU94_06425: tRNA-Cys [K14222]
- TU94_12800: tRNA-Cys [K14222]
- TU94_23440: tRNA-Gln [K14223]
- TU94_23455: tRNA-Gln [K14223]
- TU94_13685: tRNA-Gln [K14223]
- TU94_17495: tRNA-Glu [K14224]
- TU94_23450: tRNA-Glu [K14224]
- TU94_23460: tRNA-Glu [K14224]
- TU94_23445: tRNA-Glu [K14224]
- TU94_06420: tRNA-Gly [K14225]
- TU94_17290: tRNA-Gly [K14225]
- TU94_17315: tRNA-Gly [K14225]
- TU94_11345: tRNA-Gly [K14225]
- TU94_15735: tRNA-Gly [K14225]
- TU94_12230: tRNA-His [K14226]
- TU94_16460: tRNA-Ile [K14227]
- TU94_16340: tRNA-Leu [K14228]
- TU94_07060: tRNA-Leu [K14228]
- TU94_28075: tRNA-Leu [K14228]
- TU94_08650: tRNA-Leu [K14228]
- TU94_13520: tRNA-Leu [K14228]
- TU94_12620: tRNA-Leu [K14228]
- TU94_17525: tRNA-Lys [K14229]
- TU94_12355: tRNA-Lys [K14229]
- TU94_12425: tRNA-Lys [K14229]
- TU94_12405: tRNA-Lys [K14229]
- TU94_10605: tRNA-Met [K14230]
- TU94_17535: tRNA-Met [K14230]
- TU94_21660: tRNA-Met [K14230]
- TU94_21670: tRNA-Met [K14230]
- TU94_19335: tRNA-Met [K14230]
- TU94_17485: tRNA-Phe [K14231]
- TU94_15310: tRNA-Pro [K14232]
- TU94_29390: tRNA-Pro [K14232]
- TU94_29800: tRNA-Pro [K14232]
- TU94_29520: tRNA-Pro [K14232]
- TU94_11340: tRNA-Pro [K14232]
- TU94_17005: tRNA-Ser [K14233]
- TU94_17170: tRNA-Ser [K14233]
- TU94_17260: tRNA-Ser [K14233]
- TU94_16920: tRNA-Ser [K14233]
- TU94_18160: tRNA-Thr [K14234]
- TU94_15095: tRNA-Thr [K14234]
- TU94_19330: tRNA-Thr [K14234]
- TU94_24340: tRNA-Thr [K14234]
- TU94_19385: tRNA-Trp [K14235]
- TU94_19310: tRNA-Tyr [K14236]
- TU94_06340: tRNA-Val [K14237]
- TU94_06375: tRNA-Val [K14237]
- TU94_06430: tRNA-Val [K14237]
- TU94_06440: tRNA-Val [K14237]
- TU94_06435: tRNA-Val [K14237]
- TU94_10160: tRNA-Val [K14237]
